TRNA-queuosine biosynthesis in Rubripirellula amarantea

Class: tRNA modification. Proteins placed by automatic annotation (unreviewed entries).

Member: tRNA-guanosine(34) preQ1 transglycosylase (EC 2.4.2.29). Genes: tgt (Pla22_49200, A0A5C5WGD8)
  7-aminomethyl-7-carbaguanine + guanosine(34) in tRNA = 7-aminomethyl-7-carbaguanosine(34) in tRNA + guanine [RHEA:24104]
Member: S-adenosylmethionine:tRNA ribosyltransferase-isomerase (EC 2.4.99.17). Genes: queA (Pla22_31230, A0A5C5WK45)
  7-aminomethyl-7-carbaguanosine(34) in tRNA + S-adenosyl-L-methionine = epoxyqueuosine(34) in tRNA + adenine + L-methionine + 2 H(+) [RHEA:32155]
